L-arginine degradation X (arginine monooxygenase pathway)

Organism: Zea mays Oh7B
Source: MaizeGDB_E2P2_Oh7B E2P2 pathway table (computationally predicted pathway/genome database)

Identifier: ARGDEG-V-PWY
Pathway class: L-arginine Degradation
Evidence in the reference record: computational

Summary (from the reference record of this pathway):
Summary from MetaCyc:

Several Actinobacteria, including Streptomyces griseus, Streptomyces violaceochromogenes, Brevibacterium helvolum and Arthrobacter globiformis can utilize L-arginine as the sole source for carbon and nitrogen utilizing a pathway that involves the intermediate 4-guanidinobutanamide [PMID 7766193]. The same pathway was also observed in the eukaryotic parasite Leishmania donovani [PMID 3600696].

In this pathway L-arginine is degraded via 4-guanidinobutanamide, 4-guanidinobutanoate, and 4-aminobutanoate, which is eventually degraded via succinate semialdehyde into succinate, and fed into the TCA cycle I (prokaryotic) (see the pathway superpathway of 4-aminobutanoate degradation) [PMID 13373855, 5936244]. ammonia and urea are produced during this process, providing the direct nitrogen source for the organism (urea can be used after it is split by the enzyme urease into ammonia and CO2).

The enzymes involved, MONOMER-11564, MONOMER-11565, and MONOMER-11566, were shown to be induced by L-arginine added to the culture medium.

A commercial process has been developed to produce MONOMER-11564 from Streptomyces griseus in 20 and 200 liter tank fermentors.

There is also evidence that this pathway can occur in citrus trees (Citrus unshiu), and the intermediate compounds have been found in several other plant species.

Reactions in order:
1. dioxygen + L-arginine => H2O + CO2 + 4-guanidinobutanamide (EC 1.13.12.1; ARGININE-2-MONOOXYGENASE-RXN)
   no enzyme is linked to this step in the database
2. 4-guanidinobutanamide + H2O => ammonium + 4-guanidinobutanoate (EC 3.5.1.4; GUANIDINOBUTANAMIDE-NH3-RXN)
   enzyme: amidase, encoded by Zm00038ab056070, Zm00038ab111810, Zm00038ab260350
3. 4-guanidinobutanoate + H2O => 4-aminobutanoate + urea (EC 3.5.3.7; GUANIDINOBUTYRASE-RXN)
   no enzyme is linked to this step in the database

Genes (3): Zm00038ab056070, Zm00038ab111810, Zm00038ab260350
